phaeogem Halopteris paniculata: docosahexaenoate biosynthesis IV (4-desaturase, mammals)
Organism: Halopteris paniculata
3 reactions and 7 genes.

1. RXN-13443
   (5Z,8Z,11Z,14Z,17Z)-3-oxodocosapentaenoyl-CoA + NAD(P)H + H+ → (3R,5Z,8Z,11Z,14Z,17Z)-3-hydroxydocosapentaenoyl-CoA + NAD(P)+  (cytosol)
   Genes: (H_paniculata_contig2915_7950_1) or (H_paniculata_contig1041_276_1) or (H_paniculata_contig10109_96_1)

2. RXN-13444
   (3R,5Z,8Z,11Z,14Z,17Z)-3-hydroxydocosapentaenoyl-CoA → (2E,7Z,10Z,13Z,16Z,19Z)-docosahexaenoyl-CoA + H2O  (cytosol)
   Genes: H_paniculata_contig146_2758_1

3. RXN-13445
   (2E,7Z,10Z,13Z,16Z,19Z)-docosahexaenoyl-CoA + a reduced two electron carrier → (7Z,10Z,13Z,16Z,19Z)-docosapentaenoyl-CoA + an oxidized electron carrier  (cytosol)
   Genes: (H_paniculata_contig12227_1418_1 and H_paniculata_contig12828_1777_1) or (H_paniculata_contig6117_13822_1)